Renin secretion - Neomonachus schauinslandi (Hawaiian monk seal)
KEGG pathway nsu04924
Organism: Neomonachus schauinslandi (Hawaiian monk seal) (Eukaryotes > Animals > Mammals > Carnivora)
Projected from a reference pathway through KEGG orthologs, so not all of it need apply to this organism.
Class: Organismal Systems > Endocrine system

[Interactions and regulation (reference wiring, genes placed by orthology)]
- L-Adrenaline activates ADRB1/ADRB2/ADRB3.
- ADRB1/ADRB2/ADRB3 activates 110569839 [GNAS]/110569914 [GNAS].
- 110569839 [GNAS]/110569914 [GNAS] activates ADCY5/ADCY6.
- ADCY5/ADCY6 activates 3',5'-Cyclic AMP.
- 3',5'-Cyclic AMP activates PRKACB/PRKACA.
- PRKACB/PRKACA activates CREB1 and KCNMA1.
- CREB1 induces expression of REN.
- L-Noradrenaline activates ADRB1/ADRB2/ADRB3.
- Prostaglandin E2 activates PTGER2/PTGER4.
- PTGER2/PTGER4 activates 110569839 [GNAS]/110569914 [GNAS].
- Adenosine activates ADORA1.
- ADORA1 activates GNAI2/GNAI1/GNAI3.
- GNAI2/GNAI1/GNAI3 inhibits ADCY5/ADCY6.
- ADCYAP1 activates ADCYAP1R1.
- ADCYAP1R1 activates 110569839 [GNAS]/110569914 [GNAS].
- 110579956 [AQP1]/123323634 [AQP1] indirectly activates PTGER2/PTGER4.
- Calcium cation inhibits ADCY5/ADCY6.
- EDN1/EDN3 activates EDNRA.
- EDNRA activates 110579709 [GNAQ].
- EDNRA inhibits KCNJ2.
- 110579709 [GNAQ] activates PLCB3 group (PLCB3, PLCB1, PLCB4, PLCB2).
- PLCB3 group activates D-myo-Inositol 1,4,5-trisphosphate.
- D-myo-Inositol 1,4,5-trisphosphate activates ITPR1/ITPR2/ITPR3.
- AGTR1 activates Angiotensin II.
- AGTR1 activates 110579709 [GNAQ].
- Calcium cation activates PDE1B/PDE1C/PDE1A and CALM1 group (CALM1, CALM3, CALML6, CALML4, CALML5, CALM2, 110580773 [CALM], 110586587 [CALM], 110592076 [CALM], 110592156 [CALM], 110592210 [CALM]).
- CALM1 group activates PPP3CA group (PPP3CA, PPP3CC, PPP3CB, PPP3R2, PPP3R1).
- Nitric oxide activates GUCY1A2 group (GUCY1A2, GUCY1A1, GUCY1B1, 110579802 [GUCY1B]).
- GUCY1A2 group activates 3',5'-Cyclic GMP.
- 3',5'-Cyclic GMP inhibits PDE3A/PDE3B.
- NPPA activates NPR1.
- NPR1 activates 3',5'-Cyclic GMP.

[Genes]
- 110570363: angiotensin-converting enzyme-like protein Ace3 [K01283; EC 3.4.15.1]
- ACE (110570385): angiotensin-converting enzyme isoform X3 [K01283; EC 3.4.15.1]
- CTSB (110588455): cathepsin B [K01363; EC 3.4.22.1]
- REN (110577315): renin isoform X1 [K01380; EC 3.4.23.15]
- CALM1 (110571658): calmodulin-1 [K02183]
- CALM3 (110572919): calmodulin-3 [K02183]
- CALML6 (110575336): calmodulin-like protein 6 [K02183]
- 110580773: calmodulin-A-like [K02183]
- CALML4 (110583920): LOW QUALITY PROTEIN: calmodulin-like protein 4 [K02183]
- CALML5 (110586535): calmodulin-like protein 5 [K02183]
- 110586587: calmodulin-like protein 3 [K02183]
- CALM2 (110590483): calmodulin-2 isoform X1 [K02183]
- 110592076: calmodulin-1-like [K02183]
- 110592156: calmodulin-like [K02183]
- 110592210: calmodulin-1-like [K02183]
- ADRB1 (110589497): beta-1 adrenergic receptor [K04141]
- ADRB2 (110586677): beta-2 adrenergic receptor [K04142]
- ADRB3 (110573082): beta-3 adrenergic receptor isoform X1 [K04143]
- AGTR1 (110576788): type-1 angiotensin II receptor [K04166]
- EDNRA (110588454): endothelin-1 receptor [K04197]
- PTGER2 (110590674): prostaglandin E2 receptor EP2 subtype [K04259]
- PTGER4 (110586237): prostaglandin E2 receptor EP4 subtype [K04261]
- ADORA1 (110577304): adenosine receptor A1 [K04265]
- PRKACB (110580659): cAMP-dependent protein kinase catalytic subunit beta [K04345; EC 2.7.11.11]
- PRKACA (110594123): cAMP-dependent protein kinase catalytic subunit alpha isoform X1 [K04345; EC 2.7.11.11]
- PPP3CA (110572137): serine/threonine-protein phosphatase 2B catalytic subunit alpha isoform isoform X1 [K04348; EC 3.1.3.16]
- PPP3CC (110588665): serine/threonine-protein phosphatase 2B catalytic subunit gamma isoform isoform X1 [K04348; EC 3.1.3.16]
- PPP3CB (110589703): serine/threonine-protein phosphatase 2B catalytic subunit beta isoform isoform X1 [K04348; EC 3.1.3.16]
- ADCYAP1R1 (110579990): pituitary adenylate cyclase-activating polypeptide type I receptor isoform X1 [K04587]
- GNAI2 (110577535): guanine nucleotide-binding protein G(i) subunit alpha-2 [K04630]
- GNAI1 (110579950): guanine nucleotide-binding protein G(i) subunit alpha-1 isoform X1 [K04630]
- GNAI3 (110580654): guanine nucleotide-binding protein G(i) subunit alpha-3 [K04630]
- 110569839: neuroendocrine secretory protein 55 [K04632]
- 110569914: guanine nucleotide-binding protein G(s) subunit alpha isoforms XLas isoform X1 [K04632]
- 110579709: guanine nucleotide-binding protein G(q) subunit alpha [K04634]
- CACNA1C (110581023): voltage-dependent L-type calcium channel subunit alpha-1C isoform X1 [K04850]
- CACNA1D (110584803): voltage-dependent L-type calcium channel subunit alpha-1D isoform X1 [K04851]
- CACNA1F (110570742): voltage-dependent L-type calcium channel subunit alpha-1F isoform X1 [K04853]
- CACNA1S (110573862): voltage-dependent L-type calcium channel subunit alpha-1S [K04857]
- KCNMA1 (110589197): calcium-activated potassium channel subunit alpha-1 isoform X1 [K04936]
- ITPR1 (110584934): inositol 1,4,5-trisphosphate receptor type 1 isoform X1 [K04958]
- ITPR2 (110580957): inositol 1,4,5-trisphosphate receptor type 2 [K04959]
- ITPR3 (110575641): inositol 1,4,5-trisphosphate receptor type 3 isoform X1 [K04960]
- KCNJ2 (110570430): inward rectifier potassium channel 2 [K04996]
- CLCA1 (110580451): calcium-activated chloride channel regulator 1 [K05027]
- CLCA2 (110580449): calcium-activated chloride channel regulator 2 isoform X1 [K05028]
- CLCA4 (110580646): calcium-activated chloride channel regulator 4 [K05030]
- EDN3 (110569833): endothelin-3 [K05227]
- ADCYAP1 (110576999): pituitary adenylate cyclase-activating polypeptide [K05262]
- PLCB3 (110575943): 1-phosphatidylinositol 4,5-bisphosphate phosphodiesterase beta-3 isoform X1 [K05858; EC 3.1.4.11]
- PLCB1 (110579316): 1-phosphatidylinositol 4,5-bisphosphate phosphodiesterase beta-1 [K05858; EC 3.1.4.11]
- PLCB4 (110579349): 1-phosphatidylinositol 4,5-bisphosphate phosphodiesterase beta-4 isoform X1 [K05858; EC 3.1.4.11]
- PLCB2 (110585213): 1-phosphatidylinositol 4,5-bisphosphate phosphodiesterase beta-2 isoform X1 [K05858; EC 3.1.4.11]
- CREB1 (110592296): cyclic AMP-responsive element-binding protein 1 isoform X2 [K05870]
- PPP3R2 (110581497): calcineurin subunit B type 2 [K06268]
- PPP3R1 (110588763): calcineurin subunit B type 1 [K06268]
- ADCY5 (110582647): adenylate cyclase type 5 [K08045; EC 4.6.1.1]
- ADCY6 (110593651): adenylate cyclase type 6 [K08046; EC 4.6.1.1]
- AGT (110586012): angiotensinogen [K09821]
- 110579956: aquaporin-1 [K09864]
- 123323634: aquaporin-1 [K09864]
- GUCY1A2 (110586391): guanylate cyclase soluble subunit alpha-2 [K12318; EC 4.6.1.2]
- GUCY1A1 (110588539): guanylate cyclase soluble subunit alpha-1 isoform X1 [K12318; EC 4.6.1.2]
- 110579802: guanylate cyclase soluble subunit beta [K12319; EC 4.6.1.2]
- GUCY1B1 (110588392): guanylate cyclase soluble subunit beta-1 [K12319; EC 4.6.1.2]
- NPR1 (110573382): atrial natriuretic peptide receptor 1 [K12323; EC 4.6.1.2]
- NPPA (110574671): natriuretic peptides A [K12334]
- PDE3B (110576583): cGMP-inhibited 3',5'-cyclic phosphodiesterase B [K13296; EC 3.1.4.17]
- PDE1B (110577466): calcium/calmodulin-dependent 3',5'-cyclic nucleotide phosphodiesterase 1B [K13755; EC 3.1.4.17]
- PDE1C (110579944): calcium/calmodulin-dependent 3',5'-cyclic nucleotide phosphodiesterase 1C [K13755; EC 3.1.4.17]
- PDE1A (110591896): calcium/calmodulin-dependent 3',5'-cyclic nucleotide phosphodiesterase 1A isoform X1 [K13755; EC 3.1.4.17]
- ORAI1 (110588243): calcium release-activated calcium channel protein 1 isoform X1 [K16056]
- EDN1 (110586698): endothelin-1 [K16366]
- PDE3A (110580916): cGMP-inhibited 3',5'-cyclic phosphodiesterase A isoform X1 [K19021; EC 3.1.4.17]
- PRKG2 (110591456): cGMP-dependent protein kinase 2 [K19477; EC 2.7.11.12]
